Organism: Zea mays CML277
Source: MaizeGDB_E2P2_CML277 E2P2 pathway table (computationally predicted pathway/genome database)

Reaction steps:
1. 4-aminobutanoate + pyruvate => succinate semialdehyde + L-alanine (EC 2.6.1.96)
   enzyme: 4-aminobutyrate--pyruvate transaminase, encoded by Zm00024ab071750, Zm00024ab118170, Zm00024ab132640, Zm00024ab174160, Zm00024ab196220, Zm00024ab420680, Zm00024ab441160
2. succinate semialdehyde + H2O + NAD+ => succinate + NADH + 2 H+ (EC 1.2.1.24)
   enzyme: succinate-semialdehyde dehydrogenase (NAD(+)), encoded by Zm00024ab185620, Zm00024ab210380, Zm00024ab236930, Zm00024ab286750

Genes (11): Zm00024ab071750, Zm00024ab118170, Zm00024ab132640, Zm00024ab174160, Zm00024ab196220, Zm00024ab420680, Zm00024ab441160, Zm00024ab185620, Zm00024ab210380, Zm00024ab236930, Zm00024ab286750

Pathway name: 4-aminobutanoate degradation IV

Identifier: PWY-6473
Synonyms: GABA metabolism during fruit ripening; 4-aminobutyrate degradation IV; 4-aminobutanoic acid degradation IV
Pathway class: 4-Aminobutanoate Degradation
Evidence in the reference record: computational

Summary (from the reference record of this pathway):
General background: 4-aminobutyrate (syn. γ-aminobutyrate - GABA), a non-protein amino acid represents an important component of the free amino acid pool in plants [PMID 10529826]. It has been demonstrated that GABA is involved in many physiological incidents in plants such as stress protection, contribution to C:N balance, regulation of cytosolic pH, defense against pathogens, and a role of osmoregulation in the cell (for comprehensive review see [PMID 15003233]. In addition a new role has been attributed to GABA, the role of a signaling compound involved in plant glutamate regulation [PMID 14624837] [PMID 15003233]. About the pathway: The degradation of γ:-aminobutyrate (also referred to as GABA shunt) comprises basically three enzymatic steps, a decarboyxlation step from glutamate (compare L-glutamate degradation IV), a transamination step that converts GABA into succinic semialdehyde followed by a dehydrogenase that forms succinate. Succinate than may enter the TCA cycle II (plants and fungi) which is a central component of carbohydrate metabolism. The following enzyme, succinic semialdehyde dehydrogenase (SSADH) can catalyze the turnover of the semialdehyde to succinate either using NAD or NADP as cofactors. So far only the NAD-dependent succinic semialdehyde dehydrogenase has been identified and characterized in <Arabidopsis thaliana [PMID 12740438] [PMID 10517851]. Arabiodpsis mutants deficient in SSADH are characterized by the accumulation of reactive oxygen intermediates (ROI) that causes necrotic lesions and dwarfism. Moreover these plants accumulate γ-hydroxybutyrate a side product which may be the reason for observed aberrant phenotypes indicating a possible relationship between GABA shunt and the occurrence of ROI [PMID 15642352]. About This Pathway 4-aminobutanoate is a neurotransmitter inhibitor and is known to lower the blood pressure in humans [PMID 12627188]. The foods containing 4-aminobutanoate or GABA receives a lot of attention due to their known human health benefits. Wheat germ, wine and chocolate are some of the food products containing 4-aminobutanoate. Several plants synthesize GABA under stress conditions such as anaerobic conditions, low pH, low or high temperatures, darkness, and mechanical manipulation. GABA in plants provides protection against oxidative stress, and is also involved in pollen growth and development. Solanum lycopersicum plants have relatively higher levels of GABA [PMID 17955994], the molecular mechanism underlying GABA accumulation and catabolism is only now being revealed with several enzymes in this pathways being cloned and characterized [PMID 18713763]. It is currently assumed that the main GABA transaminase in plants utilizes pyruvate rather than 2-ketoglutarate. In Arabidopsis thaliana, only the AT3G22200-LER gene, which encodes a pyruvate-dependent transminase (GABA-TP), have been isolated. In an in vitro study, recombinant Arabidopsis GABA-TP used pyruvate and glyoxylate but not 2;-ketoglutarate as an amine acceptor. The GABA contents in flowers of an Arabidopsis GABA-TP-disrupted mutant were 100-fold higher than those measured in wild-type plants [PMID 12859897]. Transaminase activity has also been studied in soybean seeds, rice roots, tobacco leaves, radish mature leaves, tomato leaves and potato tubers, and in all of these cases, pyruvate-dependent activities were 1.2-19 times higher than 2-ketoglutarate-dependent activities [PMID 16658005, 16663565]. The dehydrogenases studied from plants so far appear to prefer NAD [PMID 18713763].
